A KEGG organism pathway
Organism: Solenopsis invicta (red fire ant) (Eukaryotes > Animals > Insects > Hymenoptera)
Projected from a reference pathway through KEGG orthologs, so not all of it need apply to this organism.

## Reactions
- 5'-Deoxy-5-fluorocytidine => Doxifluridine (JP19/INN). 5'-Deoxy-5-fluorocytidine + H2O <=> 5'-Deoxy-5-fluorouridine + Ammonia (R08221, EC 3.5.4.5). Catalysed by cytidine deaminase: 105193563.
- Fluorouracil (JP19/USP/INN) => 5,6-Dihydro-5-fluorouracil. 5-FU + NADPH + H+ <=> 5,6-Dihydro-5-fluorouracil + NADP+ (R08226, EC 1.3.1.2). Catalysed by dihydropyrimidine dehydrogenase (NADP+): su(r) (105204110).
- 5,6-Dihydro-5-fluorouracil => alpha-Fluoro-beta-ureidopropionic acid. 5,6-Dihydro-5-fluorouracil + H2O <=> alpha-Fluoro-beta-ureidopropionic acid (R08227, EC 3.5.2.2). Catalysed by dihydropyrimidinase: CRMP (105204668).
- alpha-Fluoro-beta-ureidopropionic acid => alpha-Fluoro-beta-alanine. alpha-Fluoro-beta-ureidopropionic acid + H2O <=> alpha-Fluoro-beta-alanine + CO2 + Ammonia (R08228, EC 3.5.1.6). Catalysed by beta-ureidopropionase: pyd3 (105200872).
- Fluorouracil (JP19/USP/INN) <=> 5-Fluorouridine. 5-FU + alpha-D-Ribose 1-phosphate <=> 5-Fluorouridine + Orthophosphate (R08229, EC 2.4.2.3). Catalysed by uridine phosphorylase: 105197511.
- 5-Fluorouridine => 5-Fluorouridine monophosphate. 5-Fluorouridine + ATP <=> 5-Fluorouridine monophosphate + ADP (R08232, EC 2.7.1.48). Catalysed by uridine kinase: l(2)k01209 (105197083), Uck (105201932).
- 5-Fluorouridine monophosphate => 5-Fluorouridine diphosphate. ATP + 5-Fluorouridine monophosphate <=> ADP + 5-Fluorouridine diphosphate (R11891, EC 2.7.4.14). Catalysed by UMP-CMP kinase: Dak1 (105192860).
- 5-Fluorouridine diphosphate => 5-Fluorodeoxyuridine diphosphate. 5-Fluorodeoxyuridine diphosphate + Thioredoxin disulfide + H2O <=> 5-Fluorouridine diphosphate + Thioredoxin (R11893, EC 1.17.4.1). Catalysed by ribonucleoside-diphosphate reductase subunit M1: RnrL (105197671), 105199909; ribonucleoside-diphosphate reductase subunit M2: 105206801.
- 5-Fluorodeoxyuridine diphosphate => 5-Fluorodeoxyuridine triphosphate. ATP + 5-Fluorodeoxyuridine diphosphate <=> ADP + 5-Fluorodeoxyuridine triphosphate (R11895, EC 2.7.4.6). Catalysed by nucleoside-diphosphate kinase: 105198324, awd (105198539), nmdyn-D7 (105202695).
- 5-Fluorodeoxyuridine monophosphate => 5-Fluorodeoxyuridine diphosphate. ATP + 5-Fluorodeoxyuridine monophosphate <=> ADP + 5-Fluorodeoxyuridine diphosphate (R11892, EC 2.7.4.14). Catalysed by UMP-CMP kinase: Dak1.
- 5-Fluorouridine diphosphate => 5-Fluorouridine triphosphate. ATP + 5-Fluorouridine diphosphate <=> ADP + 5-Fluorouridine triphosphate (R11894, EC 2.7.4.6). Catalysed by nucleoside-diphosphate kinase: 105198324, awd, nmdyn-D7.
- Fluorouracil (JP19/USP/INN) => 5-Fluorouridine monophosphate. 5-FU + 5-Phospho-alpha-D-ribose 1-diphosphate <=> 5-Fluorouridine monophosphate + Diphosphate (R08231, EC 2.4.2.10). Catalysed by uridine monophosphate synthetase: 105195997, 105201038.
- Mercaptopurine (INN) => 6-Thiourate. 6-Mercaptopurine + 2 H2O + 2 Oxygen <=> 6-Thiourate + 2 Hydrogen peroxide (R08235, EC 1.17.3.2). Catalysed by xanthine dehydrogenase/oxidase: 105194140, 105194920, 105194921, ry (105195075), 105200154.
- 6-Thioinosine-5'-monophosphate => 6-Thioxanthine 5'-monophosphate. 6-Thioinosine-5'-monophosphate + NAD+ + H2O <=> 6-Thioxanthine 5'-monophosphate + NADH + H+ (R08240, EC 1.1.1.205). Catalysed by IMP dehydrogenase: 105200578, 105203009.
- 6-Thioxanthine 5'-monophosphate => 6-Thioguanosine monophosphate. 6-Thioxanthine 5'-monophosphate + ATP + L-Glutamine + H2O <=> 6-Thioguanosine monophosphate + AMP + Diphosphate + L-Glutamate (R08244, EC 6.3.5.2). Catalysed by GMP synthase (glutamine-hydrolysing): bur (105196185).
- 6-Mercaptopurine ribonucleoside triphosphate => 6-Thioinosine-5'-monophosphate. 6-Mercaptopurine ribonucleoside triphosphate + H2O <=> 6-Thioinosine-5'-monophosphate + Diphosphate (R08243, EC 3.6.1.66). Catalysed by XTP/dITP diphosphohydrolase: 105197041.
- Hepatotoxins => R-S-Glutathione. Hepatotoxins + Glutathione <=> R-S-Glutathione (R11905, EC 2.5.1.18). Catalysed by glutathione S-transferase: 105195113, 105195447, 105200535, gfzf (105201720), 105202739, 105203823, 105207856.
- SN-38 => SN38 glucuronide. SN-38 + UDP-glucuronate <=> SN38 glucuronide + UDP (R08259, EC 2.4.1.17). Catalysed by glucuronosyltransferase: 105193456, 105196490, 105197697, 105198755, 105199864, 105200780, 105200783, 105200784, 105201312, 105201745, 105203837, 105204703, Ugt50B3 (105207961), 120356776, 120357471.
- SN38 glucuronide => SN-38. SN38 glucuronide + H2O <=> SN-38 + D-Glucuronate (R08260, EC 3.2.1.31). Catalysed by beta-glucuronidase: 105199223.

## Other genes on the map
- RnrS (105195478): ribonucleoside-diphosphate reductase subunit M2

The pathway described above: Drug metabolism - other enzymes - Solenopsis invicta (red fire ant)
KEGG pathway soc00983
Class: Metabolism > Xenobiotics biodegradation and metabolism
